Fatty acid biosynthesis in Zea mays

Class: Lipid metabolism. Proteins placed by automatic annotation (unreviewed entries).

Member: 3-oxoacyl-[acyl-carrier-protein] reductase (EC 1.1.1.100). Genes: B4FTC8, B6T8A3, B6T8T5, B6THT6, C0PJT9, LOC100274506 (A0A1D6H8U5), Zm00001eb387330 (A0A804R2B8)
  a (3R)-hydroxyacyl-[ACP] + NADP(+) = a 3-oxoacyl-[ACP] + NADPH + H(+) [RHEA:17397]
Member: very-long-chain 3-oxoacyl-CoA synthase (EC 2.3.1.199). Genes: B4F9E4, ZEAMMB73_Zm00001d028241 (B4G0N2), B6SV27, B6THE2, B6U281, C0HFG8, C4J6K8, LOC542018 (K7VAF4), LOC100285592 (K7VFS7), LOC100191621 (K7VT98), fae2 (Q9FXZ8), LOC103633519 (A0A1D6JVU0), LOC100286157 (A0A1D6KC44), LOC100382638 (A0A1D6MD71), LOC103630762 (A0A1D6MDJ1), LOC103655094 (A0A1D6PR89), LOC100191595 (A0A804LG94), LOC100285225 (A0A804PHA9)
  a very-long-chain acyl-CoA + malonyl-CoA + H(+) = a very-long-chain 3-oxoacyl-CoA + CO2 + CoA [RHEA:32727]
Member: very-long-chain (3R)-3-hydroxyacyl-CoA dehydratase (EC 4.2.1.134). Genes: B4FQC7, B6T2X0, B6TSB6, C0PDA1, LOC100284318 (A0A1D6FRQ9), LOC100383128 (A0A804QJR4)
  a very-long-chain (3R)-3-hydroxyacyl-CoA = a very-long-chain (2E)-enoyl-CoA + H2O [RHEA:45812]
Other members. Genes: B4F9Z5, B4FAL7, B4FKZ5, B4FQN3, B4FQV8, B4G098, B6SYP9, B6SYZ8, B6SZT4, B6T9X3, B6TEK6, B6UEW7, B8A0R6, gl4a (D2DWN9), LOC100501899 (K7VSC9), LOC103626218 (A0A1D6GQJ7), LOC100501504 (A0A1D6HP46), LOC100281878 (A0A1D6I8X8), LOC100281769 (A0A1D6K4K4), LOC100283095 (A0A1D6NNW3), LOC100283031 (A0A804LEQ1), LOC100191595 (A0A804LG93), LOC100281789 (A0A804LYS0), LOC100282655 (A0A804LZM8), LOC100274548 (A0A804MZZ8), LOC100272813 (A0A804NIK9), LOC100191738 (A0A804NVS6), LOC100285225 (A0A804PHU0), LOC100191907 (A0A804Q9M7), LOC100383128 (A0A804QMA9), LOC100273168 (A0A804RIA0)
